Organism: Beta vulgaris subsp. vulgaris
Source: MapMan bin assignment (MapMan store resource 534)

Genes assigned to this bin (2):
- bv1_004250_kmdh
- bv5_100240_fyeq

MapMan bin: Protein homeostasis > ubiquitin-proteasome system > ubiquitin-fold protein conjugation > ubiquitin conjugation (ubiquitylation) > ubiquitin-ligase E3 activities > RING-domain E3 ligase activities > RING-H2-class ligase activities > ubiquitin protein ligase (BRH)
Identifier: 19.2.2.1.4.3.3.8
Parent bin: Protein homeostasis > ubiquitin-proteasome system > ubiquitin-fold protein conjugation > ubiquitin conjugation (ubiquitylation) > ubiquitin-ligase E3 activities > RING-domain E3 ligase activities > RING-H2-class ligase activities
